UDP-alpha-D-glucuronate biosynthesis in Maritimibacter alkaliphilus HTCC2654

Class: Nucleotide-sugar biosynthesis. Proteins placed by automatic annotation (unreviewed entries).

Sub-pathway: UDP-alpha-D-glucuronate from UDP-alpha-D-glucose
Step 1 of 1: UDP-glucose 6-dehydrogenase (EC 1.1.1.22). Genes: RB2654_10883 (A3VF82)
  UDP-alpha-D-glucose + 2 NAD(+) + H2O = UDP-alpha-D-glucuronate + 2 NADH + 3 H(+) [RHEA:23596]
